# Lactifluus subvellereus BPL653 v1.0 (Lacsub1)

Carbohydrate-active enzymes of this genome, by CAZy family (JGI protein ids).
Taxonomy ID: 1837270
Lineage: cellular organisms; Eukaryota; Opisthokonta; Fungi; Dikarya; Basidiomycota; Agaricomycotina; Agaricomycetes; Agaricomycetes incertae sedis; Russulales; Russulaceae; Lactifluus
PMID: 34861049
Glycoside Hydrolases (GH) in 111 proteins; GlycosylTransferases (GT) in 69 proteins; Polysaccharide Lyases (PL) in 5 proteins; Carbohydrate Esterases (CE) in 7 proteins; Auxiliary Activitys (AA) in 53 proteins; Carbohydrate-Binding Modules (CBM) in 22 proteins

GH2 (1): 1273793
GH3 (5): 343587; 1176510; 1273909; 1176505; 1131602
GH5 (13): 1195092; 1129191; 1195086; 1377580; 1306849; 1119576; 1128618; 1117286; 1158862; 428564; 1377581; 1123383; 601787
GH9 (1): 1233799
GH13 (3): 1220362; 1384149; 1127071
GH13+CBM20 (1): 98276
GH13+GH133 (1): 1369001
GH13+GT5 (2): 1327810; 311535
GH15 (8): 1356155; 611768; 145908; 1283463; 1289773; 1356153; 1303156; 1281478
GH15+CBM20 (1): 1131164
GH16 (14): 684360; 1278038; 1207634; 1214001; 1123618; 334505; 1171981; 1278902; 114542; 1157110; 1272615; 1282760; 1136242; 1216865
GH17 (2): 1274234; 1243536
GH18 (6): 1280890; 1281291; 1281290; 1280888; 1278828; 1126607
GH20 (3): 1232957; 1127930; 1219015
GH23 (1): 442646
GH27 (1): 1274306
GH31 (4): 1358857; 126836; 1394096; 619115
GH35 (1): 517391
GH37 (9): 1194900; 1364048; 1334003; 1273733; 1355029; 1154246; 1249362; 1355400; 1352881
GH38 (2): 1155641; 1131632
GH45 (2): 1093603; 1117813
GH47 (4): 1217594; 1371164; 1248412; 1195605
GH63 (1): 1273621
GH71 (2): 1151942; 1222666
GH72+CBM43 (1): 1200420
GH79 (4): 1223812; 1223807; 1151513; 1175160
GH85 (1): 1121696
GH88 (1): 1273577
GH92 (3): 1251455; 429668; 1274313
GH128 (1): 1186896
GH152 (2): 443239; 1126147
GH195 (1): 1285053
GHnc (6): 1281157; 1169882; 1360394; 1303528; 1275556; 1381731
GT1 (5): 1220214; 1127517; 1127542; 1272423; 1165755
GT2 (12): 1182370; 1345059; 1250389; 1278823; 1273009; 1295759; 892675; 1150204; 1127980; 1182023; 1118589; 265708
GT3 (1): 217047
GT4 (4): 1248697; 1179116; 1198970; 552539
GT8 (5): 1250865; 1274386; 16958; 1278090; 641165
GT15 (3): 1130165; 1117199; 1130205
GT20 (3): 1201440; 1398347; 1120301
GT21 (1): 662281
GT22 (3): 1243881; 1115864; 1128833
GT24 (1): 1285104
GT31 (1): 12389
GT32 (1): 1212135
GT33 (1): 1124341
GT35 (1): 1134727
GT39 (3): 1132216; 1127803; 1211493
GT48 (5): 1277265; 1249070; 1258674; 1166157; 1275309
GT49 (1): 1213003
GT50 (1): 1166017
GT57 (2): 1187254; 1216390
GT58 (1): 1117138
GT59 (1): 1272359
GT66 (1): 1250249
GT69 (1): 1124029
GT76 (1): 435945
GT90 (1): 1129752
GTnc (7): 1214007; 1381459; 1258581; 1283749; 1282761; 1308598; 1136215
PL8 (1): 1272584
PL14 (3): 437493; 756323; 1119893
PL35 (1): 1164343
CE4 (5): 1251152; 1208840; 1152073; 1116658; 1370340
CE9 (1): 1126814
CEnc (1): 1282603
AA1 (15): 1381317; 855594; 1230917; 121741; 1286209; 1360856; 1346671; 1201584; 1281667; 122171; 1134798; 257371; 121334; 1135912; 1274977
AA2 (4): 1169286; 1314017; 1117931; 456602
AA3 (17): 1234674; 1285752; 1273741; 1364349; 1303247; 1286116; 1171872; 730853; 1276383; 1287552; 1378985; 684203; 1287549; 1177414; 1157164; 1364352; 1285798
AA5 (14): 1258311; 202214; 1134977; 1129883; 1157838; 1356100; 1134994; 1372344; 1274503; 1277271; 1381477; 1129913; 1356105; 1286319
AA6 (1): 1153382
AA9 (1): 1253624
AA14 (1): 601752
CBM12 (3): 110085; 1351387; 1280526
CBM13 (3): 1282334; 1361463; 1154284
CBM18+GH16 (1): 1275543
CBM21 (3): 1284882; 1286668; 1151728
CBM48+GH13 (1): 1120564
CBM50 (2): 1278855; 1226617
CBM50+CBM50 (4): 1129951; 1109770; 1365851; 1150029
CBMnc (2): 1277604; 1234181